# Lipid metabolism > fatty acid biosynthesis > plastidial fatty acid synthase (ptFAS) system > ketoacyl-ACP synthase (ptKAS) activities > ketoacyl-ACP synthase III

Organism: Setaria italica
Source: MapMan bin assignment (PLAZA 5.0)

Genes assigned to this bin (1):
- Seita.7G259500

Identifier: 5.1.4.2.3
Parent bin: Lipid metabolism > fatty acid biosynthesis > plastidial fatty acid synthase (ptFAS) system > ketoacyl-ACP synthase (ptKAS) activities
